Solute transport > carrier-mediated transport > CDF superfamily > CaCA family
Carpinus fangiana, MapMan bin assignment (PLAZA 5.0)

Identifier: 24.2.9.1
Parent bin: Solute transport > carrier-mediated transport > CDF superfamily
Child terms with annotated genes: Solute transport > carrier-mediated transport > CDF superfamily > CaCA family > cation antiporter (CAX) (5); Solute transport > carrier-mediated transport > CDF superfamily > CaCA family > cation:calcium cation exchanger (CCX) (5); Solute transport > carrier-mediated transport > CDF superfamily > CaCA family > magnesium cation:proton antiporter (MHX) (1); Solute transport > carrier-mediated transport > CDF superfamily > CaCA family > cation exchanger (NCL/EF-CAX) (4)

Solute transport > carrier-mediated transport > CDF superfamily > CaCA family > cation antiporter (CAX) (5):
- Cfa014189
- Cfa016946
- Cfa021402
- Cfa023158
- Cfa023503

Solute transport > carrier-mediated transport > CDF superfamily > CaCA family > cation:calcium cation exchanger (CCX) (5):
- Cfa002977
- Cfa006559
- Cfa017712
- Cfa017713
- Cfa026694

Solute transport > carrier-mediated transport > CDF superfamily > CaCA family > magnesium cation:proton antiporter (MHX) (1):
- Cfa005908

Solute transport > carrier-mediated transport > CDF superfamily > CaCA family > cation exchanger (NCL/EF-CAX) (4):
- Cfa021190
- Cfa014696
- Cfa019607
- Cfa019605
